Riboflavin/FAD biosynthesis in Limnochorda pilosa HC45

Genome GCF_001544015.1 (Other_Bacillota); 8 of 12 orthologous groups present.

- ribA, GTP cyclohydrolase II (COG0807; EC 3.5.4.25): LIP_RS15595 (WP_068140456.1, 412 aa)
  GTP + 4 H2O = 2,5-diamino-6-hydroxy-4-(5-phosphoribosylamino)-pyrimidine + formate + 2 phosphate + 3 H(+)
- ArfB, 2-amino-5-formylamino-6-ribosylaminopyrimidin-4-one 5'-monophosphate deformylase (COG1402; EC 3.5.1.102): LIP_RS10350 (WP_068137819.1, 254 aa)
  2-amino-5-formylamino-6-(5-phospho-D-ribosylamino)pyrimidin-4(3H)-one + H2O = 2,5-diamino-6-(1-D-ribosylamino)pyrimidin-4(3H)-one 5'-phosphate + formate + H(+)
- RibD1, Diaminohydroxyphosphoribosylaminopyrimidine deaminase (COG0117; EC 3.5.4.26): LIP_RS15585 (WP_068142183.1, 395 aa)
  2,5-diamino-6-hydroxy-4-(5-phosphoribosylamino)-pyrimidine + H2O + H(+) = 5-amino-6-(5-phospho-D-ribosylamino)uracil + NH4(+)
- RibD2, 5-amino-6-(5-phosphoribosylamino)uracil reductase (COG1985; EC 1.1.1.193): LIP_RS00700 (WP_068132987.1, 260 aa), LIP_RS15585 (WP_068142183.1, 395 aa)
  5-amino-6-(5-phospho-D-ribitylamino)uracil + NADP(+) = 5-amino-6-(5-phospho-D-ribosylamino)uracil + NADPH + H(+)
- RibB, 3,4-dihydroxy-2-butanone 4-phosphate synthase (COG0108; EC 4.1.99.12): LIP_RS15595 (WP_068140456.1, 412 aa)
  D-ribulose 5-phosphate = (2S)-2-hydroxy-3-oxobutyl phosphate + formate + H(+)
- RibE, 6,7-dimethyl-8-ribityllumazine synthase (COG0054; EC 2.5.1.78): LIP_RS15600 (WP_231699318.1, 160 aa)
  (2S)-2-hydroxy-3-oxobutyl phosphate + 5-amino-6-(D-ribitylamino)uracil = 6,7-dimethyl-8-(1-D-ribityl)lumazine + phosphate + 2 H2O + H(+)
- RibC, Riboflavin synthase (COG0307; EC 2.5.1.9): LIP_RS15590 (WP_068140453.1, 212 aa)
  2 6,7-dimethyl-8-(1-D-ribityl)lumazine + H(+) = 5-amino-6-(D-ribitylamino)uracil + riboflavin
- RibF1, FAD synthase (COG0196; EC 2.7.7.2): LIP_RS07880 (WP_158509598.1, 305 aa)
  FMN + ATP + H(+) = FAD + diphosphate
Not found in this genome: gch3 (COG2429), RibCA (COG1731), RifK (COG1339), RibL (COG0615)
